EMBL GEMs Ruegeria conchae TW15: Glycerophospholipid metabolism
Organism: Ruegeria conchae TW15
130 reactions and 16 genes.
The model file names no subsystems; reactions are grouped by the subsystem or pathway that their identifiers have in BiGG, VMH, KEGG or MetaCyc, so a group may be only a fragment of its pathway.

- Dodecanoyl-ACP (n-C12:0ACP) + H+ + Phosphate => Acyl carrier protein + Dodecanoly-phosphate (n-C12:0) in the cytosol. Acyl-(acyl carrier protein):phosphate acyltransferase (C12:0), encoded by WP_010440567.1 or (WP_008756330.1 and WP_010440567.1).
- Dodecanoly-phosphate (n-C12:0) + Glycerol 3-phosphate => 1-dodecanoyl-sn-glycerol 3-phosphate + H+ + Phosphate in the cytosol. Acyl-phosphate:glycerol-3-phosphate acyltransferase (C12:0), encoded by WP_010443609.1.
- 1-dodecanoyl-sn-glycerol 3-phosphate + Dodecanoyl-ACP (n-C12:0ACP) => Acyl carrier protein + 1,2-didodecanoyl-sn-glycerol 3-phosphate in the cytosol. 1-tetradecanoyl-sn-glycerol 3-phosphate O-acyltransferase (n-C12:0) (EC 2.3.1.51), no gene assigned.
- CTP + H+ + 1,2-didodecanoyl-sn-glycerol 3-phosphate => CDP-1,2-didodecanoylglycerol + Diphosphate in the cytosol. CDP-diacylglycerol synthetase (n-C12:0) (EC 2.7.7.41), encoded by WP_010439968.1.
- CDP-1,2-didodecanoylglycerol + Glycerol 3-phosphate => CMP + H+ + Phosphatidylglycerophosphate (didodecanoyl, n-C12:0) in the cytosol. Phosphatidylglycerol synthase (n-C12:0) (EC 2.7.8.5), encoded by WP_010443580.1.
- H2O + Phosphatidylglycerophosphate (didodecanoyl, n-C12:0) => Phosphatidylglycerol (didodecanoyl, n-C12:0) + Phosphate in the cytosol. Phosphatidylglycerol phosphate phosphatase (n-C14:0) (EC 3.1.3.27), encoded by WP_010440352.1.
- CDP-1,2-didodecanoylglycerol + L-Serine => CMP + H+ + Phosphatidylserine (didodecanoyl, n-C12:0) in the cytosol. Phosphatidylserine syntase (n-C12:0) (EC 2.7.8.8), encoded by WP_010438116.1.
- H+ + Phosphatidylserine (didodecanoyl, n-C12:0) => CO2 + Phosphatidylethanolamine (didodecanoyl, n-C12:0) in the cytosol. Phosphatidylserine decarboxylase (n-C12:0) (EC 4.1.1.65), no gene assigned.
- H2O + 1,2-didodecanoyl-sn-glycerol 3-phosphate => 1,2-Diacyl-sn-glycerol (didodecanoyl, n-C12:0) + Phosphate in the cytosol. Phosphatidate phosphatase (n-C12:0), no gene assigned.
- 1,2-Diacyl-sn-glycerol (didodecanoyl, n-C12:0) + ATP => ADP + H+ + 1,2-didodecanoyl-sn-glycerol 3-phosphate in the cytosol. Diacylglycerol kinase (n-C12:0), encoded by WP_010441833.1.
- H+ + Myristoyl-ACP (n-C14:0ACP) + Phosphate => Acyl carrier protein + Tetradecanoyl-phosphate (n-C14:0) in the cytosol. Acyl-(acyl carrier protein):phosphate acyltransferase (C14:0), encoded by WP_010440567.1 or (WP_008756330.1 and WP_010440567.1).
- Glycerol 3-phosphate + Tetradecanoyl-phosphate (n-C14:0) => 1-tetradecanoyl-sn-glycerol 3-phosphate + H+ + Phosphate in the cytosol. Acyl-phosphate:glycerol-3-phosphate acyltransferase (C14:0), encoded by WP_010443609.1.
- 1-tetradecanoyl-sn-glycerol 3-phosphate + Myristoyl-ACP (n-C14:0ACP) => Acyl carrier protein + 1,2-ditetradecanoyl-sn-glycerol 3-phosphate in the cytosol. 1-tetradecanoyl-sn-glycerol 3-phosphate O-acyltransferase (n-C14:0) (EC 2.3.1.51), no gene assigned.
- CTP + H+ + 1,2-ditetradecanoyl-sn-glycerol 3-phosphate => CDP-1,2-ditetradecanoylglycerol + Diphosphate in the cytosol. CDP-diacylglycerol synthetase (n-C14:0) (EC 2.7.7.41), encoded by WP_010439968.1.
- CDP-1,2-ditetradecanoylglycerol + Glycerol 3-phosphate => CMP + H+ + Phosphatidylglycerophosphate (ditetradecanoyl, n-C14:0) in the cytosol. Phosphatidylglycerol synthase (n-C14:0), encoded by WP_010443580.1.
- H2O + Phosphatidylglycerophosphate (ditetradecanoyl, n-C14:0) => Phosphatidylglycerol (ditetradecanoyl, n-C14:0) + Phosphate in the cytosol. Phosphatidylglycerol phosphate phosphatase (n-C14:0), encoded by WP_010440352.1.
- CDP-1,2-ditetradecanoylglycerol + L-Serine => CMP + H+ + Phosphatidylserine (ditetradecanoyl, n-C14:0) in the cytosol. Phosphatidylserine syntase (n-C14:0), encoded by WP_010438116.1.
- H+ + Phosphatidylserine (ditetradecanoyl, n-C14:0) => CO2 + Phosphatidylethanolamine (ditetradecanoyl, n-C14:0) in the cytosol. Phosphatidylserine decarboxylase (n-C14:0), no gene assigned.
- H2O + 1,2-ditetradecanoyl-sn-glycerol 3-phosphate => 1,2-Diacyl-sn-glycerol (ditetradecanoyl, n-C14:0) + Phosphate in the cytosol. Phosphatidate phosphatase (n-C14:0), no gene assigned.
- 1,2-Diacyl-sn-glycerol (ditetradecanoyl, n-C14:0) + ATP => ADP + H+ + 1,2-ditetradecanoyl-sn-glycerol 3-phosphate in the cytosol. Diacylglycerol kinase (n-C14:0), encoded by WP_010441833.1.
- H+ + Phosphate + Cis-tetradec-7-enoyl-[acyl-carrier protein] (n-C14:1) => Acyl carrier protein + Tetradecanoyl-phosphate (n-C14:1) in the cytosol. Acyl-(acyl carrier protein):phosphate acyltransferase (C14:1), encoded by WP_010440567.1 or (WP_008756330.1 and WP_010440567.1).
- Glycerol 3-phosphate + Tetradecanoyl-phosphate (n-C14:1) => 1-tetradec-7-enoyl-sn-glycerol 3-phosphate + H+ + Phosphate in the cytosol. Acyl-phosphate:glycerol-3-phosphate acyltransferase (C14:1), encoded by WP_010443609.1.
- 1-tetradec-7-enoyl-sn-glycerol 3-phosphate + Cis-tetradec-7-enoyl-[acyl-carrier protein] (n-C14:1) => Acyl carrier protein + 1,2-ditetradec-7-enoyl-sn-glycerol 3-phosphate in the cytosol. 1-tetradec-7-enoyl-sn-glycerol 3-phosphate O-acyltransferase (n-C14:1) (EC 2.3.1.51), no gene assigned.
- CTP + H+ + 1,2-ditetradec-7-enoyl-sn-glycerol 3-phosphate => CDP-1,2-ditetradec-7-enoylglycerol + Diphosphate in the cytosol. CDP-diacylglycerol synthetase (n-C14:1) (EC 2.7.7.41), encoded by WP_010439968.1.
- CDP-1,2-ditetradec-7-enoylglycerol + Glycerol 3-phosphate => CMP + H+ + Phosphatidylglycerophosphate (ditetradec-7-enoyl, n-C14:1) in the cytosol. Phosphatidylglycerol synthase (n-C14:1), encoded by WP_010443580.1.
- H2O + Phosphatidylglycerophosphate (ditetradec-7-enoyl, n-C14:1) => Phosphatidylglycerol (ditetradec-7-enoyl, n-C14:1) + Phosphate in the cytosol. Phosphatidylglycerol phosphate phosphatase (n-C14:1), encoded by WP_010440352.1.
- CDP-1,2-ditetradec-7-enoylglycerol + L-Serine => CMP + H+ + Phosphatidylserine (ditetradec-7-enoyl, n-C14:1) in the cytosol. Phosphatidylserine syntase (n-C14:1), encoded by WP_010438116.1.
- H+ + Phosphatidylserine (ditetradec-7-enoyl, n-C14:1) => CO2 + Phosphatidylethanolamine (ditetradec-7-enoyl, n-C14:1) in the cytosol. Phosphatidylserine decarboxylase (n-C14:1), no gene assigned.
- H+ + Palmitoyl-ACP (n-C16:0ACP) + Phosphate => Acyl carrier protein + Hexadecanoyl-phosphate (n-C16:0) in the cytosol. Acyl-(acyl carrier protein):phosphate acyltransferase (C16:0), encoded by WP_010440567.1 or (WP_008756330.1 and WP_010440567.1).
- Glycerol 3-phosphate + Hexadecanoyl-phosphate (n-C16:0) => 1-hexadecanoyl-sn-glycerol 3-phosphate + H+ + Phosphate in the cytosol. Acyl-phosphate:glycerol-3-phosphate acyltransferase (C16:0), encoded by WP_010443609.1.
- 1-hexadecanoyl-sn-glycerol 3-phosphate + Palmitoyl-ACP (n-C16:0ACP) => Acyl carrier protein + 1,2-dihexadecanoyl-sn-glycerol 3-phosphate in the cytosol. 1-hexadecanoyl-sn-glycerol 3-phosphate O-acyltransferase (n-C16:0) (EC 2.3.1.51), no gene assigned.
- CTP + H+ + 1,2-dihexadecanoyl-sn-glycerol 3-phosphate => CDP-1,2-dihexadecanoylglycerol + Diphosphate in the cytosol. CDP-diacylglycerol synthetase (n-C16:0) (EC 2.7.7.41), encoded by WP_010439968.1.
- CDP-1,2-dihexadecanoylglycerol + Glycerol 3-phosphate => CMP + H+ + Phosphatidylglycerophosphate (dihexadecanoyl, n-C16:0) in the cytosol. Phosphatidylglycerol synthase (n-C16:0) (EC 2.7.8.5), encoded by WP_010443580.1.
- H2O + Phosphatidylglycerophosphate (dihexadecanoyl, n-C16:0) => Phosphatidylglycerol (dihexadecanoyl, n-C16:0) + Phosphate in the cytosol. Phosphatidylglycerol phosphate phosphatase (n-C16:0) (EC 3.1.3.27), encoded by WP_010440352.1.
- CDP-1,2-dihexadecanoylglycerol + L-Serine => CMP + H+ + Phosphatidylserine (dihexadecanoyl, n-C16:0) in the cytosol. Phosphatidylserine syntase (n-C16:0) (EC 2.7.8.8), encoded by WP_010438116.1.
- H+ + Phosphatidylserine (dihexadecanoyl, n-C16:0) => CO2 + Phosphatidylethanolamine (dihexadecanoyl, n-C16:0) in the cytosol. Phosphatidylserine decarboxylase (n-C16:0) (EC 4.1.1.65), no gene assigned.
- H2O + 1,2-dihexadecanoyl-sn-glycerol 3-phosphate => 1,2-Diacyl-sn-glycerol (dihexadecanoyl, n-C16:0) + Phosphate in the cytosol. Phosphatidate phosphatase (n-C16:0) (EC 3.1.3.4), no gene assigned.
- 1,2-Diacyl-sn-glycerol (dihexadecanoyl, n-C16:0) + ATP => ADP + H+ + 1,2-dihexadecanoyl-sn-glycerol 3-phosphate in the cytosol. Diacylglycerol kinase (n-C16:0) (EC 2.7.1.107), encoded by WP_010441833.1.
- H+ + Cis-hexadec-9-enoyl-[acyl-carrier protein] (n-C16:1) + Phosphate => Acyl carrier protein + Hexadecanoyl-phosphate (n-C16:1) in the cytosol. Acyl-(acyl carrier protein):phosphate acyltransferase (C16:1), encoded by WP_010440567.1 or (WP_008756330.1 and WP_010440567.1).
- Glycerol 3-phosphate + Hexadecanoyl-phosphate (n-C16:1) => 1-hexadec-9-enoyl-sn-glycerol 3-phosphate + H+ + Phosphate in the cytosol. Acyl-phosphate:glycerol-3-phosphate acyltransferase (C16:1), encoded by WP_010443609.1.
- 1-hexadec-9-enoyl-sn-glycerol 3-phosphate + Cis-hexadec-9-enoyl-[acyl-carrier protein] (n-C16:1) => Acyl carrier protein + 1,2-dihexadec-9-enoyl-sn-glycerol 3-phosphate in the cytosol. 1-hexadec-7-enoyl-sn-glycerol 3-phosphate O-acyltransferase (n-C16:1) (EC 2.3.1.51), no gene assigned.
- CTP + H+ + 1,2-dihexadec-9-enoyl-sn-glycerol 3-phosphate => CDP-1,2-dihexadec-9-enoylglycerol + Diphosphate in the cytosol. CDP-diacylglycerol synthetase (n-C16:1) (EC 2.7.7.41), encoded by WP_010439968.1.
- CDP-1,2-dihexadec-9-enoylglycerol + Glycerol 3-phosphate => CMP + H+ + Phosphatidylglycerophosphate (dihexadec-9-enoyl, n-C16:1) in the cytosol. Phosphatidylglycerol synthase (n-C16:1) (EC 2.7.8.5), encoded by WP_010443580.1.
- H2O + Phosphatidylglycerophosphate (dihexadec-9-enoyl, n-C16:1) => Phosphatidylglycerol (dihexadec-9-enoyl, n-C16:1) + Phosphate in the cytosol. Phosphatidylglycerol phosphate phosphatase (n-C16:1) (EC 3.1.3.27), encoded by WP_010440352.1.
- CDP-1,2-dihexadec-9-enoylglycerol + L-Serine => CMP + H+ + Phosphatidylserine (dihexadec-9-enoyl, n-C16:1) in the cytosol. Phosphatidylserine syntase (n-C16:1) (EC 2.7.8.8), encoded by WP_010438116.1.
- H+ + Phosphatidylserine (dihexadec-9-enoyl, n-C16:1) => CO2 + Phosphatidylethanolamine (dihexadec-9enoyl, n-C16:1) in the cytosol. Phosphatidylserine decarboxylase (n-C16:1) (EC 4.1.1.65), no gene assigned.
- H+ + Octadecanoyl-ACP (n-C18:0ACP) + Phosphate => Acyl carrier protein + Octadecanoyl-phosphate (n-C18:0) in the cytosol. Acyl-(acyl carrier protein):phosphate acyltransferase (C18:0), encoded by WP_010440567.1 or (WP_008756330.1 and WP_010440567.1).
- Glycerol 3-phosphate + Octadecanoyl-phosphate (n-C18:0) => 1-octadecanoyl-sn-glycerol 3-phosphate + H+ + Phosphate in the cytosol. Acyl-phosphate:glycerol-3-phosphate acyltransferase (C18:0), encoded by WP_010443609.1.
- 1-octadecanoyl-sn-glycerol 3-phosphate + Octadecanoyl-ACP (n-C18:0ACP) => Acyl carrier protein + 1,2-dioctadecanoyl-sn-glycerol 3-phosphate in the cytosol. 1-octadecanoyl-sn-glycerol 3-phosphate O-acyltransferase (n-C18:0) (EC 2.3.1.51), no gene assigned.
- CTP + H+ + 1,2-dioctadecanoyl-sn-glycerol 3-phosphate => CDP-1,2-dioctadecanoylglycerol + Diphosphate in the cytosol. CDP-diacylglycerol synthetase (n-C18:0) (EC 2.7.7.41), encoded by WP_010439968.1.
- CDP-1,2-dioctadecanoylglycerol + Glycerol 3-phosphate => CMP + H+ + Phosphatidylglycerophosphate (dioctadecanoyl, n-C18:0) in the cytosol. Phosphatidylglycerol synthase (n-C18:0) (EC 2.7.8.5), encoded by WP_010443580.1.
- H2O + Phosphatidylglycerophosphate (dioctadecanoyl, n-C18:0) => Phosphatidylglycerol (dioctadecanoyl, n-C18:0) + Phosphate in the cytosol. Phosphatidylglycerol phosphate phosphatase (n-C18:0) (EC 3.1.3.27), encoded by WP_010440352.1.
- CDP-1,2-dioctadecanoylglycerol + L-Serine => CMP + H+ + Phosphatidylserine (dioctadecanoyl, n-C18:0) in the cytosol. Phosphatidylserine syntase (n-C18:0) (EC 2.7.8.8), encoded by WP_010438116.1.
- H+ + Phosphatidylserine (dioctadecanoyl, n-C18:0) => CO2 + Phosphatidylethanolamine (dioctadecanoyl, n-C18:0) in the cytosol. Phosphatidylserine decarboxylase (n-C18:0) (EC 4.1.1.65), no gene assigned.
- H2O + 1,2-dioctadecanoyl-sn-glycerol 3-phosphate => 1,2-Diacyl-sn-glycerol (dioctadecanoyl, n-C18:0) + Phosphate in the cytosol. Phosphatidate phosphatase (n-C18:0), no gene assigned.
- 1,2-Diacyl-sn-glycerol (dioctadecanoyl, n-C18:0) + ATP => ADP + H+ + 1,2-dioctadecanoyl-sn-glycerol 3-phosphate in the cytosol. Diacylglycerol kinase (n-C18:0), encoded by WP_010441833.1.
- H+ + Cis-octadec-11-enoyl-[acyl-carrier protein] (n-C18:1) + Phosphate => Acyl carrier protein + Octadecanoyl-phosphate (n-C18:1) in the cytosol. Acyl-(acyl carrier protein):phosphate acyltransferase (C18:1), encoded by WP_010440567.1 or (WP_008756330.1 and WP_010440567.1).
- Glycerol 3-phosphate + Octadecanoyl-phosphate (n-C18:1) => 1-octadec-11-enoyl-sn-glycerol 3-phosphate + H+ + Phosphate in the cytosol. Acyl-phosphate:glycerol-3-phosphate acyltransferase (C18:1), encoded by WP_010443609.1.
- 1-octadec-11-enoyl-sn-glycerol 3-phosphate + Cis-octadec-11-enoyl-[acyl-carrier protein] (n-C18:1) => Acyl carrier protein + 1,2-dioctadec-11-enoyl-sn-glycerol 3-phosphate in the cytosol. 1-octadec-7-enoyl-sn-glycerol 3-phosphate O-acyltransferase (n-C18:1) (EC 2.3.1.51), no gene assigned.
- CTP + H+ + 1,2-dioctadec-11-enoyl-sn-glycerol 3-phosphate => CDP-1,2-dioctadec-11-enoylglycerol + Diphosphate in the cytosol. CDP-diacylglycerol synthetase (n-C18:1) (EC 2.7.7.41), encoded by WP_010439968.1.
- CDP-1,2-dioctadec-11-enoylglycerol + Glycerol 3-phosphate => CMP + H+ + Phosphatidylglycerophosphate (dioctadec-11-enoyl, n-C18:1) in the cytosol. Phosphatidylglycerol synthase (n-C18:1) (EC 2.7.8.5), encoded by WP_010443580.1.
- H2O + Phosphatidylglycerophosphate (dioctadec-11-enoyl, n-C18:1) => Phosphatidylglycerol (dioctadec-11-enoyl, n-C18:1) + Phosphate in the cytosol. Phosphatidylglycerol phosphate phosphatase (n-C18:1) (EC 3.1.3.27), encoded by WP_010440352.1.
- CDP-1,2-dioctadec-11-enoylglycerol + L-Serine => CMP + H+ + Phosphatidylserine (dioctadec-11-enoyl, n-C18:1) in the cytosol. Phosphatidylserine syntase (n-C18:1) (EC 2.7.8.8), encoded by WP_010438116.1.
- H+ + Phosphatidylserine (dioctadec-11-enoyl, n-C18:1) => CO2 + Phosphatidylethanolamine (dioctadec-11-enoyl, n-C18:1) in the cytosol. Phosphatidylserine decarboxylase (n-C18:1) (EC 4.1.1.65), no gene assigned.
- H2O + 1,2-dioctadec-11-enoyl-sn-glycerol 3-phosphate => 1,2-Diacyl-sn-glycerol (dioctadec-11-enoyl, n-C18:1) + Phosphate in the cytosol. Phosphatidate phosphatase (n-C18:1), no gene assigned.
- 1,2-Diacyl-sn-glycerol (dioctadec-11-enoyl, n-C18:1) + ATP => ADP + H+ + 1,2-dioctadec-11-enoyl-sn-glycerol 3-phosphate in the cytosol. Diacylglycerol kinase (n-C18:1), encoded by WP_010441833.1.
- Sn-Glycero-3-phosphocholine + H2O => Choline + Glycerol 3-phosphate + H+ in the cytosol. Glycerophosphodiester phosphodiesterase (Glycerophosphocholine) (EC 3.1.4.46), encoded by WP_010438530.1 or WP_010443628.1.
- Dodecanoyl-ACP (n-C12:0ACP) + Glycerol 3-phosphate => 1-dodecanoyl-sn-glycerol 3-phosphate + Acyl carrier protein in the cytosol. Glycerol-3-phosphate acyltransferase (C12:0) (EC 2.3.1.15), encoded by WP_010442844.1.
- Glycerol 3-phosphate + Palmitoyl-ACP (n-C16:0ACP) => 1-hexadecanoyl-sn-glycerol 3-phosphate + Acyl carrier protein in the cytosol. Glycerol-3-phosphate acyltransferase (C16:0) (EC 2.3.1.15), encoded by WP_010442844.1.
- Glycerol 3-phosphate + Cis-hexadec-9-enoyl-[acyl-carrier protein] (n-C16:1) => 1-hexadec-9-enoyl-sn-glycerol 3-phosphate + Acyl carrier protein in the cytosol. Glycerol-3-phosphate acyltransferase (C16:1) (EC 2.3.1.15), encoded by WP_010442844.1.
- Glycerol 3-phosphate + Octadecanoyl-ACP (n-C18:0ACP) => 1-octadecanoyl-sn-glycerol 3-phosphate + Acyl carrier protein in the cytosol. Glycerol-3-phosphate acyltransferase (C18:0) (EC 2.3.1.15), encoded by WP_010442844.1.
- Glycerol 3-phosphate + Cis-octadec-11-enoyl-[acyl-carrier protein] (n-C18:1) => 1-octadec-11-enoyl-sn-glycerol 3-phosphate + Acyl carrier protein in the cytosol. Glycerol-3-phosphate acyltransferase (C18:1) (EC 2.3.1.15), encoded by WP_010442844.1.
- Glycerol 3-phosphate + NAD+ <=> Dihydroxyacetone phosphate + H+ + NADH in the cytosol. Glycerol-3-phosphate dehydrogenase (NAD) (EC 1.1.1.94), encoded by WP_010443022.1.
- Dihydroxyacetone phosphate + H+ + NADPH => Glycerol 3-phosphate + NADP+ in the cytosol. Glycerol-3-phosphate dehydrogenase (NADP) (EC 1.1.1.94), encoded by WP_010443022.1.
- Glycerophosphoserine + H2O => Glycerol 3-phosphate + H+ + L-Serine in the cytosol. Glycerophosphodiester phosphodiesterase (Glycerophosphoserine) (EC 3.1.4.46), encoded by WP_010438530.1 or WP_010443628.1.
- Glycerophosphoglycerol + H2O => Glycerol + Glycerol 3-phosphate + H+ in the cytosol. Glycerophosphodiester phosphodiesterase (Glycerophosphoglycerol) (EC 3.1.4.46), encoded by WP_010438530.1 or WP_010443628.1.
- Sn-Glycero-3-phospho-1-inositol + H2O => Glycerol 3-phosphate + H+ + Myo-Inositol in the cytosol. Glycerophosphodiester phosphodiesterase (Glycerophosphoinositol) (EC 3.1.4.44), encoded by WP_010438530.1 or WP_010443628.1.
- 2-Acyl-sn-glycero-3-phosphoethanolamine (n-C16:0) + H2O => Sn-Glycero-3-phosphoethanolamine + H+ + Hexadecanoate (n-C16:0) in the cytosol. Lysophospholipase L2 (2-acylglycerophosphoethanolamine, n-C16:0) (EC 3.1.1.5), encoded by WP_010439387.1.
- Sn-Glycero-3-phosphoethanolamine + H2O => Ethanolamine + Glycerol 3-phosphate + H+ in the cytosol. Glycerophosphodiester phosphodiesterase (Glycerophosphoethanolamine) (EC 3.1.4.46), encoded by WP_010438530.1 or WP_010443628.1.
- 2-Acyl-sn-glycero-3-phosphoethanolamine (n-C18:0) + H2O => Sn-Glycero-3-phosphoethanolamine + H+ + Octadecanoate (n-C18:0) in the cytosol. Lysophospholipase L2 (2-acylglycerophosphoethanolamine, n-C18:0) (EC 3.1.1.5), encoded by WP_010439387.1.
- H2O + Phosphatidylglycerophosphate (didodecanoyl, n-C12:0) => Phosphatidylglycerol (didodecanoyl, n-C12:0) + Phosphate in the periplasm. Phosphatidylglycerol phosphate phosphatase (periplasm, n-C14:0) (EC 3.1.3.27), encoded by WP_010440352.1.
- 2 Phosphatidylglycerol (didodecanoyl, n-C12:0) <=> Cardiolipin (tetradodecanoyl, n-C12:0) + Glycerol in the periplasm. Cardiolipin synthase (periplasmic, n-C12:0), encoded by WP_010437840.1 or WP_010440246.1.
- Cardiolipin (tetradodecanoyl, n-C12:0) + H2O => H+ + 1,2-didodecanoyl-sn-glycerol 3-phosphate + Phosphatidylglycerol (didodecanoyl, n-C12:0) in the periplasm. Cardiolipin hydrolase (periplasm, n-C12:0), no gene assigned.
- H2O + 1,2-didodecanoyl-sn-glycerol 3-phosphate => 1-dodecanoyl-sn-glycerol 3-phosphate + Dodecanoate (n-C12:0) + H+ in the periplasm. Phospholipase A2 (phosphatidate, n-C12:0) (periplasm) (EC 3.1.1.4), no gene assigned.
- 1-dodecanoyl-sn-glycerol 3-phosphate + H2O => Dodecanoate (n-C12:0) + Glycerol 3-phosphate + H+ in the periplasm. Lysophospholipase L1 (2-acylglycerophosphotidate, n-C12:0) (periplasm) (EC 3.1.1.5), encoded by WP_050806473.1.
- 2 Phosphatidylglycerol (ditetradecanoyl, n-C14:0) <=> Cardiolipin (tetratetradecanoyl, n-C14:0) + Glycerol in the periplasm. Cardiolipin synthase (periplasmic, n-C14:0), encoded by WP_010437840.1.
- Cardiolipin (tetratetradecanoyl, n-C14:0) + H2O => H+ + 1,2-ditetradecanoyl-sn-glycerol 3-phosphate + Phosphatidylglycerol (ditetradecanoyl, n-C14:0) in the periplasm. Cardiolipin hydrolase (periplasm, n-C14:0), no gene assigned.
- H2O + 1,2-ditetradecanoyl-sn-glycerol 3-phosphate => 1-tetradecanoyl-sn-glycerol 3-phosphate + H+ + Tetradecanoate (n-C14:0) in the periplasm. Phospholipase A2 (phosphatidate, n-C14:0) (periplasm) (EC 3.1.1.4), no gene assigned.
- 1-tetradecanoyl-sn-glycerol 3-phosphate + H2O => Glycerol 3-phosphate + H+ + Tetradecanoate (n-C14:0) in the periplasm. Lysophospholipase L1 (2-acylglycerophosphotidate, n-C14:0) (periplasm) (EC 3.1.1.5), encoded by WP_050806473.1.
- 2 Phosphatidylglycerol (ditetradec-7-enoyl, n-C14:1) <=> Cardiolipin (tetratetradec-7-enoyl, n-C14:1) + Glycerol in the periplasm. Cardiolipin synthase (periplasmic, n-C14:1), encoded by WP_010437840.1.
- Cardiolipin (tetratetradec-7-enoyl, n-C14:1) + H2O => H+ + 1,2-ditetradec-7-enoyl-sn-glycerol 3-phosphate + Phosphatidylglycerol (ditetradec-7-enoyl, n-C14:1) in the periplasm. Cardiolipin hydrolase (periplasm, n-C14:1), no gene assigned.
- H2O + 1,2-ditetradec-7-enoyl-sn-glycerol 3-phosphate => 1-tetradec-7-enoyl-sn-glycerol 3-phosphate + H+ + Tetradecenoate (n-C14:1) in the periplasm. Phospholipase A2 (phosphatidate, n-C14:1) (periplasm) (EC 3.1.1.4), no gene assigned.
- 1-tetradec-7-enoyl-sn-glycerol 3-phosphate + H2O => Glycerol 3-phosphate + H+ + Tetradecenoate (n-C14:1) in the periplasm. Lysophospholipase L1 (2-acylglycerophosphotidate, n-C14:1) (periplasm) (EC 3.1.1.5), encoded by WP_050806473.1.
- 2 Phosphatidylglycerol (dihexadecanoyl, n-C16:0) <=> Cardiolipin (tetrahexadecanoyl, n-C16:0) + Glycerol in the periplasm. Cardiolipin synthase (periplasmic, n-C16:0), encoded by WP_010437840.1 or WP_010440246.1.
- Cardiolipin (tetrahexadecanoyl, n-C16:0) + H2O => H+ + 1,2-dihexadecanoyl-sn-glycerol 3-phosphate + Phosphatidylglycerol (dihexadecanoyl, n-C16:0) in the periplasm. Cardiolipin hydrolase (periplasm, n-C16:0), no gene assigned.
- H2O + 1,2-dihexadecanoyl-sn-glycerol 3-phosphate => 1-hexadecanoyl-sn-glycerol 3-phosphate + H+ + Hexadecanoate (n-C16:0) in the periplasm. Phospholipase A2 (phosphatidate, n-C16:0) (periplasm) (EC 3.1.1.4), no gene assigned.
- 1-hexadecanoyl-sn-glycerol 3-phosphate + H2O => Glycerol 3-phosphate + H+ + Hexadecanoate (n-C16:0) in the periplasm. Lysophospholipase L1 (2-acylglycerophosphotidate, n-C16:0) (periplasm) (EC 3.1.1.5), encoded by WP_050806473.1.
- H2O + Phosphatidylglycerol (dihexadecanoyl, n-C16:0) => 1-Acyl-sn-glycero-3-phosphoglycerol (n-C16:0) + H+ + Hexadecanoate (n-C16:0) in the periplasm. Phospholipase A2 (phosphatidylglycerol, n-C16:0) (periplasm), no gene assigned.
- 1-Acyl-sn-glycero-3-phosphoglycerol (n-C16:0) + H2O => Glycerophosphoglycerol + H+ + Hexadecanoate (n-C16:0) in the periplasm. Lysophospholipase L1 (2-acylglycerophosphoglycerol, n-C16:0) (periplasm), encoded by WP_050806473.1.
- 2 Phosphatidylglycerol (dihexadec-9-enoyl, n-C16:1) <=> Cardiolipin (tetrahexadec-9-enoyl, n-C16:1) + Glycerol in the periplasm. Cardiolipin synthase (periplasmic, n-C16:1), encoded by WP_010437840.1 or WP_010440246.1.
- Cardiolipin (tetrahexadec-9-enoyl, n-C16:1) + H2O => H+ + 1,2-dihexadec-9-enoyl-sn-glycerol 3-phosphate + Phosphatidylglycerol (dihexadec-9-enoyl, n-C16:1) in the periplasm. Cardiolipin hydrolase (periplasm, n-C16:1), no gene assigned.
- H2O + 1,2-dihexadec-9-enoyl-sn-glycerol 3-phosphate => 1-hexadec-9-enoyl-sn-glycerol 3-phosphate + H+ + Hexadecenoate (n-C16:1) in the periplasm. Phospholipase A2 (phosphatidate, n-C16:1) (periplasm), no gene assigned.
- 1-hexadec-9-enoyl-sn-glycerol 3-phosphate + H2O => Glycerol 3-phosphate + H+ + Hexadecenoate (n-C16:1) in the periplasm. Lysophospholipase L1 (2-acylglycerophosphotidate, n-C16:1) (periplasm), encoded by WP_050806473.1.
- 2 Phosphatidylglycerol (dioctadecanoyl, n-C18:0) <=> Cardiolipin (tetraoctadecanoyl, n-C18:0) + Glycerol in the periplasm. Cardiolipin synthase (periplasmic, n-C18:0), encoded by WP_010437840.1 or WP_010440246.1.
- Cardiolipin (tetraoctadecanoyl, n-C18:0) + H2O => H+ + 1,2-dioctadecanoyl-sn-glycerol 3-phosphate + Phosphatidylglycerol (dioctadecanoyl, n-C18:0) in the periplasm. Cardiolipin hydrolase (periplasm, n-C18:0), no gene assigned.
- H2O + 1,2-dioctadecanoyl-sn-glycerol 3-phosphate => 1-octadecanoyl-sn-glycerol 3-phosphate + H+ + Octadecanoate (n-C18:0) in the periplasm. Phospholipase A2 (phosphatidate, n-C18:0) (periplasm) (EC 3.1.1.4), no gene assigned.
- 1-octadecanoyl-sn-glycerol 3-phosphate + H2O => Glycerol 3-phosphate + H+ + Octadecanoate (n-C18:0) in the periplasm. Lysophospholipase L1 (2-acylglycerophosphotidate, n-C18:0) (periplasm) (EC 3.1.1.5), encoded by WP_050806473.1.
- 2 Phosphatidylglycerol (dioctadec-11-enoyl, n-C18:1) <=> Cardiolipin (tetraoctadec-11-enoyl, n-C18:1) + Glycerol in the periplasm. Cardiolipin synthase (periplasmic, n-C18:1), encoded by WP_010437840.1 or WP_010440246.1.
- Cardiolipin (tetraoctadec-11-enoyl, n-C18:1) + H2O => H+ + 1,2-dioctadec-11-enoyl-sn-glycerol 3-phosphate + Phosphatidylglycerol (dioctadec-11-enoyl, n-C18:1) in the periplasm. Cardiolipin hydrolase (periplasm, n-C18:1), no gene assigned.
- H2O + 1,2-dioctadec-11-enoyl-sn-glycerol 3-phosphate => 1-octadec-11-enoyl-sn-glycerol 3-phosphate + H+ + Octadecenoate (n-C18:1) in the periplasm. Phospholipase A2 (phosphatidate, n-C18:1) (periplasm), no gene assigned.
- 1-octadec-11-enoyl-sn-glycerol 3-phosphate + H2O => Glycerol 3-phosphate + H+ + Octadecenoate (n-C18:1) in the periplasm. Lysophospholipase L1 (2-acylglycerophosphotidate, n-C18:1) (periplasm), encoded by WP_050806473.1.
- H2O + Phosphatidylglycerophosphate (ditetradecanoyl, n-C14:0) => Phosphatidylglycerol (ditetradecanoyl, n-C14:0) + Phosphate in the periplasm. Phosphatidylglycerol phosphate phosphatase (periplasm, n-C14:0), encoded by WP_010440352.1.
- H2O + Phosphatidylglycerophosphate (ditetradec-7-enoyl, n-C14:1) => Phosphatidylglycerol (ditetradec-7-enoyl, n-C14:1) + Phosphate in the periplasm. Phosphatidylglycerol phosphate phosphatase (periplasm, n-C14:1), encoded by WP_010440352.1.
- H2O + Phosphatidylglycerophosphate (dihexadecanoyl, n-C16:0) => Phosphatidylglycerol (dihexadecanoyl, n-C16:0) + Phosphate in the periplasm. Phosphatidylglycerol phosphate phosphatase (periplasm, n-C16:0) (EC 3.1.3.27), encoded by WP_010440352.1.
- H2O + Phosphatidylglycerophosphate (dihexadec-9-enoyl, n-C16:1) => Phosphatidylglycerol (dihexadec-9-enoyl, n-C16:1) + Phosphate in the periplasm. Phosphatidylglycerol phosphate phosphatase (periplasm, n-C16:1) (EC 3.1.3.27), encoded by WP_010440352.1.
- H2O + Phosphatidylglycerophosphate (dioctadecanoyl, n-C18:0) => Phosphatidylglycerol (dioctadecanoyl, n-C18:0) + Phosphate in the periplasm. Phosphatidylglycerol phosphate phosphatase (periplasm, n-C18:0) (EC 3.1.3.27), encoded by WP_010440352.1.
- H2O + Phosphatidylglycerophosphate (dioctadec-11-enoyl, n-C18:1) => Phosphatidylglycerol (dioctadec-11-enoyl, n-C18:1) + Phosphate in the periplasm. Phosphatidylglycerol phosphate phosphatase (periplasm, n-C18:1) (EC 3.1.3.27), encoded by WP_010440352.1.
- H2O + Phosphatidylethanolamine (dihexadecanoyl, n-C16:0) => 2-Acyl-sn-glycero-3-phosphoethanolamine (n-C16:0) + H+ + Hexadecanoate (n-C16:0) in the periplasm. Phospholipase A1 (phosphatidylethanolamine, n-C16:0) (periplasm) (EC 3.1.1.32), no gene assigned.
- H2O + Phosphatidylethanolamine (dioctadecanoyl, n-C18:0) => 2-Acyl-sn-glycero-3-phosphoethanolamine (n-C18:0) + H+ + Octadecanoate (n-C18:0) in the periplasm. Phospholipase A1 (phosphatidylethanolamine, n-C18:0) (periplasm) (EC 3.1.1.32), no gene assigned.
- H2O + Phosphatidylethanolamine (didodecanoyl, n-C12:0) => 1-Acyl-sn-glycero-3-phosphoethanolamine (n-C12:0) + Dodecanoate (n-C12:0) + H+ in the periplasm. Phospholipase A2 (phosphatidylethanolamine, n-C12:0) (periplasm), no gene assigned.
- 1-Acyl-sn-glycero-3-phosphoethanolamine (n-C12:0) + H2O => Dodecanoate (n-C12:0) + Sn-Glycero-3-phosphoethanolamine + H+ in the periplasm. Lysophospholipase L1 (2-acylglycerophosphoethanolamine, n-C12:0) (periplasm), encoded by WP_050806473.1.
- H2O + Phosphatidylethanolamine (ditetradecanoyl, n-C14:0) => 1-Acyl-sn-glycero-3-phosphoethanolamine (n-C14:0) + H+ + Tetradecanoate (n-C14:0) in the periplasm. Phospholipase A2 (phosphatidylethanolamine, n-C14:0) (periplasm), no gene assigned.
- 1-Acyl-sn-glycero-3-phosphoethanolamine (n-C14:0) + H2O => Sn-Glycero-3-phosphoethanolamine + H+ + Tetradecanoate (n-C14:0) in the periplasm. Lysophospholipase L1 (2-acylglycerophosphoethanolamine, n-C14:0) (periplasm), encoded by WP_050806473.1.
- H2O + Phosphatidylethanolamine (ditetradec-7-enoyl, n-C14:1) => 1-Acyl-sn-glycero-3-phosphoethanolamine (n-C14:1) + H+ + Tetradecenoate (n-C14:1) in the periplasm. Phospholipase A2 (phosphatidylethanolamine, n-C14:1) (periplasm), no gene assigned.
- 1-Acyl-sn-glycero-3-phosphoethanolamine (n-C14:1) + H2O => Sn-Glycero-3-phosphoethanolamine + H+ + Tetradecenoate (n-C14:1) in the periplasm. Lysophospholipase L1 (2-acylglycerophosphoethanolamine, n-C14:1) (periplasm), encoded by WP_050806473.1.
- H2O + Phosphatidylethanolamine (dihexadec-9enoyl, n-C16:1) => 1-Acyl-sn-glycero-3-phosphoethanolamine (n-C16:1) + H+ + Hexadecenoate (n-C16:1) in the periplasm. Phospholipase A2 (phosphatidylethanolamine, n-C16:1) (periplasm), no gene assigned.
- 1-Acyl-sn-glycero-3-phosphoethanolamine (n-C16:1) + H2O => Sn-Glycero-3-phosphoethanolamine + H+ + Hexadecenoate (n-C16:1) in the periplasm. Lysophospholipase L1 (2-acylglycerophosphoethanolamine, n-C16:1) (periplasm), encoded by WP_050806473.1.
- H2O + Phosphatidylethanolamine (dioctadec-11-enoyl, n-C18:1) => 1-Acyl-sn-glycero-3-phosphoethanolamine (n-C18:1) + H+ + Octadecenoate (n-C18:1) in the periplasm. Phospholipase A2 (phosphatidylethanolamine, n-C18:1) (periplasm), no gene assigned.
- 1-Acyl-sn-glycero-3-phosphoethanolamine (n-C18:1) + H2O => Sn-Glycero-3-phosphoethanolamine + H+ + Octadecenoate (n-C18:1) in the periplasm. Lysophospholipase L1 (2-acylglycerophosphoethanolamine, n-C18:1) (periplasm), encoded by WP_050806473.1.
- 5 H+ + 3 NADH + Sulfite => 3 H2O + Hydrogen sulfide + 3 NAD+ in the cytosol. Sulfite reductase, no gene assigned.

Genes: WP_010440567.1, WP_008756330.1, WP_010443609.1, WP_010437840.1, WP_010440246.1, WP_010441833.1, WP_010439968.1, WP_010442844.1, WP_010443022.1, WP_010438530.1, WP_010443628.1, WP_050806473.1, WP_010439387.1, WP_010440352.1, WP_010443580.1, WP_010438116.1